Pathway: Penicillin and cephalosporin biosynthesis - Streptomyces phaeoluteigriseus
KEGG pathway sphw00311
Organism: Streptomyces phaeoluteigriseus (Prokaryotes > Bacteria > Actinomycetota > Streptomyces)
The steps and any description are KEGG's general ones. This genome's genes are matched to them by orthology.
Class: Metabolism > Biosynthesis of other secondary metabolites

Penicillins (Penams) and cephalosporins (cephems) are beta-lactam antibiotics containing 6-aminopenicillanate (6-APA) and 7-aminocephalosporanate (7-ACA) nuclei, respectively. 6-APA and 7-ACA are key intermediates for a variety of semisynthetic penicillin and cephalosporin derivatives. Penicillins are produced only by fungi, while cephalosporins (including cephamycins) are produced by fungi and bacteria. Both antibiotics are synthesized from L-2-aminoadipate, L-cysteine and L-valine through a common pathway. It starts with the condensation of these three amino acids by the non-ribosomal peptide synthetase to form the tripeptide delta-(L-2-aminoadipyl)-L-cysteinyl-D-valine (ACV). The linear ACV tripeptide is then converted to bicyclic isopenicillin N by isopenicillin N synthase, in which the beta-lactam ring is formed. Isopenicillin N is the branch point of penicillin and cephalosporin pathways.

## Reactions
* Isopenicillin N <=> Penicillin N (R04147, EC 5.1.1.17). Catalysed by isopenicillin-N epimerase: NFX46_16550.
* Cephalosporin C => Deacetylcephalosporin C. Cephalosporin C + H2O <=> Deacetylcephalosporin C + Acetate (R03062, EC 3.1.1.41). Catalysed by cephalosporin-C deacetylase: NFX46_24390.
* Cephalosporin C => (7R)-7-(5-Carboxy-5-oxopentanoyl)aminocephalosporinate. Cephalosporin C + H2O + Oxygen <=> (7R)-7-(5-Carboxy-5-oxopentanoyl)aminocephalosporinate + Ammonia + Hydrogen peroxide (R07400, EC 1.4.3.3). Catalysed by D-amino-acid oxidase: NFX46_12560.
* Penicillin => 6-Aminopenicillanate. Penicillin + H2O <=> Carboxylate + 6-Aminopenicillanate (R02170, EC 3.5.1.11). Catalysed by penicillin G amidase: NFX46_36910, NFX46_38995.
* Penicillin => Penicilloic acid. Penicillin + H2O <=> Penicilloic acid (R06363, EC 3.5.2.6). Catalysed by beta-lactamase class A: bla (NFX46_33435).
